Glycosphingolipid biosynthesis - lacto and neolacto series - Leptopilina heterotoma
KEGG pathway lht00601
Organism: Leptopilina heterotoma (Eukaryotes > Animals > Insects > Hymenoptera)
The steps and any description are KEGG's general ones. This genome's genes are matched to them by orthology.
Only part of this genome's gene assignments is listed here.
Class: Metabolism > Glycan biosynthesis and metabolism

Reactions
* Lc3Cer => Lc4Cer. UDP-D-galactose + Lc3Cer <=> UDP + Lc4Cer (R06006, EC 2.4.1.86). Catalysed by beta-1,3-galactosyltransferase 1: 122501178.
* Lc4Cer => IV2Fuc-Lc4Cer. GDP-L-fucose + Lc4Cer <=> GDP + IV2Fuc-Lc4Cer (R06156, EC 2.4.1.69). Catalysed by galactoside 2-L-fucosyltransferase 1/2: 122511689.
* (Gal)3 (Glc)1 (GlcNAc)1 (Cer)1 => Type IB glycolipid. GDP-L-fucose + G00038 <=> GDP + Type IB glycolipid (R06170, EC 2.4.1.69). Catalysed by galactoside 2-L-fucosyltransferase 1/2: 122511689.
* nLc6Cer => VI2Fuc-nLc6. GDP-L-fucose + nLc6Cer <=> GDP + VI2Fuc-nLc6 (R06035, EC 2.4.1.69). Catalysed by galactoside 2-L-fucosyltransferase 1/2: 122511689.
* IV3Gala-nLc4-Cer => Type II B antigen. GDP-L-fucose + IV3Gala-nLc4-Cer <=> GDP + Type II B antigen (R06027, EC 2.4.1.-). Catalysed by galactoside 2-L-fucosyltransferase 1/2: 122511689.
* Paragloboside => IV2Fuc-nLc4Cer. GDP-L-fucose + Paragloboside <=> GDP + IV2Fuc-nLc4Cer (R06024, EC 2.4.1.69). Catalysed by galactoside 2-L-fucosyltransferase 1/2: 122511689.
* Paragloboside => IV4Gala-nLc4-Cer. UDP-D-galactose + Paragloboside <=> UDP + IV4Gala-nLc4-Cer (R11375, EC 2.4.1.228). Catalysed by lactosylceramide 4-alpha-galactosyltransferase: 122507282.
* Gal-TypeIIA glycolipid => Type IIIH glycolipid. GDP-L-fucose + Gal-TypeIIA glycolipid <=> GDP + Type IIIH glycolipid (R06031, EC 2.4.1.69). Catalysed by galactoside 2-L-fucosyltransferase 1/2: 122511689.
* (Gal)4 (GalNAc)1 (Glc)1 (GlcNAc)2 (LFuc)1 (Cer)1 => (Gal)4 (GalNAc)1 (Glc)1 (GlcNAc)2 (LFuc)2 (Cer)1. GDP-L-fucose + G00073 <=> GDP + G00074 (R06041, EC 2.4.1.69). Catalysed by galactoside 2-L-fucosyltransferase 1/2: 122511689.
* GDP-L-fucose + iso-nLc8Cer <=> GDP + Monofucosyllactoisooctaosylceramide (R06085, EC 2.4.1.69). Catalysed by galactoside 2-L-fucosyltransferase 1/2: 122511689.
* GDP-L-fucose + Monofucosyllactoisooctaosylceramide <=> GDP + G00079 (R06086, EC 2.4.1.69). Catalysed by galactoside 2-L-fucosyltransferase 1/2: 122511689.
* GDP-L-fucose + iso-nLc8Cer <=> GDP + Monofucosyllactoisooctaosylceramide (R06089, EC 2.4.1.69). Catalysed by galactoside 2-L-fucosyltransferase 1/2: 122511689.
* GDP-L-fucose + Monofucosyllactoisooctaosylceramide <=> GDP + G00079 (R06090, EC 2.4.1.69). Catalysed by galactoside 2-L-fucosyltransferase 1/2: 122511689.
